trehalose degradation II (cytosolic)

Organism: Zostera marina
Source: ZmarinaCyc enzyme list, placed on PMN pathways by enzyme name (computationally predicted pathway/genome database)

Identifier: PWY0-1182
Pathway class: Trehalose Degradation
Linked pathways: α,α-trehalose -> trehalose biosynthesis I; β-D-glucose 6-phosphate -> glycolysis I (from glucose 6-phosphate)
Evidence in the reference record: experimental

Summary (from the reference record of this pathway):
General information: Until recently, the existence of α,α-trehalose (a disaccharide widespread among microorganisms and invertebrates and involved in stress protection, particularly with regard to desiccation, freezing, and heat stress), in vascular plants was under debate. However, trehalose has since been shown to be present in Arabidopsis [PMID 11161063, 11520870]. Trehalase, the enzyme activity that hydrolyses α,α-trehalose, is present in all organs of higher plants, with the highest activities in flowers. In Arabidopsis, trehalase activity is present in multiple tissues and it is particularly high in flowers [PMID 11161063]. In Arabidopsis, the formation of Clubroot, a disease characterized by stunted growth and by gall formation in the root system of infected plants, resulted in a strong increase in trehalase activity in the roots (including the hypocotyls) [PMID 12118885].

Reactions in order:
1. α,α-trehalose + H2O => β-D-glucopyranose + α-D-glucopyranose (EC 3.2.1.28; TREHALA-RXN; location: periplasm (sensu Gram-negative Bacteria), cytosol)
   enzyme: trehalase, encoded by Zosma03g09440
2. D-glucopyranose + ATP => D-glucopyranose 6-phosphate + ADP + H+ (EC 2.7.1.1, 2.7.1.2; GLUCOKIN-RXN)
   enzyme: hexokinase, encoded by Zosma04g07920, Zosma04g07930, Zosma03g34120, Zosma01g40010, Zosma02g25910

Genes (6): Zosma03g09440, Zosma04g07920, Zosma04g07930, Zosma03g34120, Zosma01g40010, Zosma02g25910
